Organism: Rhodoluna lacicola. Proteins placed by automatic annotation (unreviewed entries).

Sub-pathway: succinyl-CoA from 2-oxoglutarate (dehydrogenase route)
Step 1 of 1: dihydrolipoyllysine-residue succinyltransferase (EC 2.3.1.61); oxoglutarate dehydrogenase (succinyl-transferring) (EC 1.2.4.2). Genes: Rhola_00009530 (A0A060JME9)
  N(6)-[(R)-dihydrolipoyl]-L-lysyl-[protein] + succinyl-CoA = N(6)-[(R)-S(8)-succinyldihydrolipoyl]-L-lysyl-[protein] + CoA [RHEA:15213]
  N(6)-[(R)-lipoyl]-L-lysyl-[protein] + 2-oxoglutarate + H(+) = N(6)-[(R)-S(8)-succinyldihydrolipoyl]-L-lysyl-[protein] + CO2 [RHEA:12188]

Sub-pathway: succinate from succinyl-CoA (ligase route)
Step 1 of 1: succinate--CoA ligase (ADP-forming) (EC 6.2.1.5); succinate--CoA ligase (GDP-forming) (EC 6.2.1.4). Genes: sucD (Rhola_00011830, A0A060JDM6), sucC (Rhola_00011840, A0A060JHF0)
  succinate + ATP + CoA = succinyl-CoA + ADP + phosphate [RHEA:17661]
  GTP + succinate + CoA = succinyl-CoA + GDP + phosphate [RHEA:22120]

Sub-pathway: fumarate from succinate (eukaryal route)
Step 1 of 1: succinate dehydrogenase (EC 1.3.5.1). Genes: Rhola_00011550 (A0A060JMY5)
  a quinone + succinate = fumarate + a quinol [RHEA:40523]

Sub-pathway: (S)-malate from fumarate
Step 1 of 1: fumarate hydratase (EC 4.2.1.2). Genes: fumC (Rhola_00009900, A0A060JGD7)
  (S)-malate = fumarate + H2O [RHEA:12460]

Sub-pathway: oxaloacetate from (S)-malate (quinone route)
Step 1 of 1: malate dehydrogenase (quinone) (EC 1.1.5.4). Genes: mqo (Rhola_00007070, A0A060JCB0)
  (S)-malate + a quinone = a quinol + oxaloacetate [RHEA:46012]

Sub-pathway: isocitrate from oxaloacetate
Step 1 of 2: citrate synthase (unknown stereospecificity) (EC 2.3.3.16); citrate (Si)-synthase (EC 2.3.3.1). Genes: Rhola_00009130 (A0A060JG80)
  oxaloacetate + acetyl-CoA + H2O = citrate + CoA + H(+) [RHEA:16845]
Step 2 of 2: aconitate hydratase (EC 4.2.1.3). Genes: Rhola_00006940 (A0A060JC97)
  citrate = D-threo-isocitrate [RHEA:10336]

Pathway: tricarboxylic acid cycle (carbohydrate metabolism) in Rhodoluna lacicola.
